Ether lipid metabolism in Postia placenta (strain ATCC 44394 / Madison 698-R)
Subsystem of Path2Models BMID000000140988, a genome-scale metabolic model of Postia placenta (strain ATCC 44394 / Madison 698-R). It holds 7 reactions and 4 genes.
The model assigns no subsystems; reactions are grouped by the KEGG pathway of their KEGG reaction, so a group may be only a fragment of its pathway. Arrows are two-way because the pipeline did not curate directions.

1. R04360 (MNXR48670_i), EC 1.1.1.101
   H(+) + NADPH + O-alkylglycerone phosphate <=> NADP(+) + 1-alkyl-sn-glycerol 3-phosphate  (intracellular)
   Genes: POSPLDRAFT_35284

2. 1-Alkyl-2-acetyl-sn-glycero-3-phosphocholine acetohydrolase (MNXR6275_i), EC 3.1.1.47
   H(+) + 1-alkyl-sn-glycero-3-phosphocholine + acetate <=> 1-alkyl-2-acetyl-sn-glycero-3-phosphocholine + H2O  (intracellular)
   Genes: POSPLDRAFT_87740

3. Acetyl-CoA:1-alkyl-sn-glycero-3-phosphocholine 2-O-acetyltransferase (MNXR7817_i), EC 2.3.1.67
   1-alkyl-sn-glycero-3-phosphocholine + acetyl-CoA(4-) <=> CoA + 1-alkyl-2-acetyl-sn-glycero-3-phosphocholine  (intracellular)
   Genes: POSPLDRAFT_87740

4. CDPethanolamine:1-alkyl-2-acylglycerol ethanolaminephosphotransferase (MNXR47456_i), EC 2.7.8.1
   CDP-ethanolamine(1-) + 1-alkyl-2-acyl-sn-glycerol <=> CMP + 1-alkyl-2-acyl-sn-glycero-3-phosphoethanolamine  (intracellular)
   Genes: POSPLDRAFT_90769

5. R07384 (MNXR17268_i), EC 2.7.8.1
   H(+) + 1-(alk-1-enyl)-2-acyl-sn-glycero-3-phosphoethanolamine + CMP <=> 1-O-(alk-1-enyl)-2-O-acylglycerol + CDP-ethanolamine(1-)  (intracellular)
   Genes: POSPLDRAFT_90769

6. Plasmenylethanolamine ethanolamine phosphohydrolase (MNXR17265_i), EC 3.1.4.3
   H(+) + phosphoethanolamine + 1-O-(alk-1-enyl)-2-O-acylglycerol <=> 1-(alk-1-enyl)-2-acyl-sn-glycero-3-phosphoethanolamine + H2O  (intracellular)
   Genes: POSPLDRAFT_90769

7. R07385 (MNXR17269_i), EC 3.1.4.4
   H(+) + 1-(alk-1-enyl)-2-acyl-sn-glycero-3-phosphoethanolamine + H2O <=> ethanolamine + 2-Acyl-1-(1-alkenyl)-sn-glycero-3-phosphate  (intracellular)
   Genes: POSPLDRAFT_42655

Genes: POSPLDRAFT_35284, POSPLDRAFT_90769, POSPLDRAFT_87740, POSPLDRAFT_42655